# Monobactam biosynthesis - Mycolicibacterium phlei
KEGG pathway mphl00261
Organism: Mycolicibacterium phlei (Prokaryotes > Bacteria > Actinomycetota > Mycolicibacterium)
Projected from a reference pathway through KEGG orthologs, so not all of it need apply to this organism.
Only part of this genome's gene assignments is listed here.
Class: Metabolism > Biosynthesis of other secondary metabolites

Monobactams are beta-lactam antibiotics containing a monocyclic beta-lactam nucleus, which is structurally different from penicillin and cephalosporin core structures with another fused ring. This diagram shows biosynthesis of nocardicin A, a naturally occurring monobactam, via the pentapeptide formed by condensation of L-4-hydroxyphenylglycine (L-pHPG), L-arginine and L-serine. Other naturally occurring monobactams are also shown but the biosynthetic pathway is not yet fully characterized. Sulfazecin and other 3-aminomonobactamic acid derivatives are derived from serine or threonine, and tabtoxinine-beta-lactam is a phytotoxin. Aztreonam, a synthetic monobactam originally isolated as SQ 26,180 from Chromobacterium violaceum, is the first clinically used monobactam.

## Reactions
* L-Aspartate => 4-Phospho-L-aspartate. ATP + L-Aspartate <=> ADP + 4-Phospho-L-aspartate (R00480, EC 2.7.2.4). Catalysed by aspartate kinase: ask (MPHLCCUG_00338).
* Sulfate => Adenylyl sulfate. ATP + Sulfate <=> Diphosphate + Adenylyl sulfate (R00529, EC 2.7.7.4). Catalysed by bifunctional enzyme CysN/CysC: cysNC (MPHLCCUG_03955); sulfate adenylyltransferase subunit 2: cysD (MPHLCCUG_03956).
* Pyruvate + L-Aspartate 4-semialdehyde => (2S,4S)-4-Hydroxy-2,3,4,5-tetrahydrodipicolinate. L-Aspartate 4-semialdehyde + Pyruvate <=> (2S,4S)-4-Hydroxy-2,3,4,5-tetrahydrodipicolinate + H2O (R10147, EC 4.3.3.7). Catalysed by 4-hydroxy-tetrahydrodipicolinate synthase: dapA_1 (MPHLCCUG_01904), dapA_2 (MPHLCCUG_03162).

## Other genes on the map
* asd (MPHLCCUG_00339): aspartate-semialdehyde dehydrogenase [K00133; EC 1.2.1.11]
